MapMan bin: Protein translocation > nucleus > nucleocytoplasmic transport > nuclear pore complex (NPC) > linker subcomplex > scaffold nucleoporin (NUP88)
Species: Avicennia marina
Database: MapMan bin assignment (PLAZA 5.0)
Identifier: 23.5.1.1.3.2
Parent bin: Protein translocation > nucleus > nucleocytoplasmic transport > nuclear pore complex (NPC) > linker subcomplex

Genes assigned to this bin (1):
- MSTRG.8325
